# External stimuli response > pathogen > defense mechanisms > defensin activities > defensin (PDF3)

Organism: Beta vulgaris
Source: MapMan bin assignment (PLAZA 5.0)

Genes assigned to this bin (3):
- EL10Ac8g18638
- EL10Ac6g13469
- EL10Ac1g00148

Identifier: 26.9.3.2.3
Parent bin: External stimuli response > pathogen > defense mechanisms > defensin activities
